# RNA biosynthesis > RNA polymerase III-dependent transcription > TFIIIc transcription factor complex > component TFC4/Tau131

Organism: Davidia involucrata
Source: MapMan bin assignment (PLAZA 5.0)

Genes assigned to this bin (2):
- Dinv15687
- Dinv28114

Identifier: 15.4.4.4
Parent bin: RNA biosynthesis > RNA polymerase III-dependent transcription > TFIIIc transcription factor complex
